# Cell cycle organisation > mitosis and meiosis > sister chromatid separation > spindle assembly checkpoint machinery

Organism: Arabidopsis thaliana
Source: MapMan bin assignment (PLAZA 5.0)

Cell cycle organisation > mitosis and meiosis > sister chromatid separation > spindle assembly checkpoint machinery > mitotic checkpoint kinase (BUB1) (1):
AT2G20635

Cell cycle organisation > mitosis and meiosis > sister chromatid separation > spindle assembly checkpoint machinery > checkpoint protein (BUB3) (3):
AT1G69400, BUB3.1, BUB3.2

Cell cycle organisation > mitosis and meiosis > sister chromatid separation > spindle assembly checkpoint machinery > checkpoint protein (MAD1) (1):
- MAD1 (mitotic checkpoint family protein)

Cell cycle organisation > mitosis and meiosis > sister chromatid separation > spindle assembly checkpoint machinery > checkpoint protein (MAD2) (1):
- MAD2 (DNA-binding HORMA family protein)

Cell cycle organisation > mitosis and meiosis > sister chromatid separation > spindle assembly checkpoint machinery > checkpoint protein (MAD3/BUBR1) (2):
AT5G05510, BUBR1

Cell cycle organisation > mitosis and meiosis > sister chromatid separation > spindle assembly checkpoint machinery > mitotic checkpoint kinase (MPS1) (1):
- PPK1 (putative protein kinase 1)

Cell cycle organisation > mitosis and meiosis > sister chromatid separation > spindle assembly checkpoint machinery > checkpoint protein (TANMEI) (1):
EMB2757

Cell cycle organisation > mitosis and meiosis > sister chromatid separation > spindle assembly checkpoint machinery > checkpoint protein (RAD17) (1):
- AT1G77620 (P-loop containing nucleoside triphosphate hydrolases superfamily protein)

Identifier: 13.3.4.5
Parent bin: Cell cycle organisation > mitosis and meiosis > sister chromatid separation
Child terms with annotated genes: Cell cycle organisation > mitosis and meiosis > sister chromatid separation > spindle assembly checkpoint machinery > mitotic checkpoint kinase (BUB1) (1); Cell cycle organisation > mitosis and meiosis > sister chromatid separation > spindle assembly checkpoint machinery > checkpoint protein (BUB3) (3); Cell cycle organisation > mitosis and meiosis > sister chromatid separation > spindle assembly checkpoint machinery > checkpoint protein (MAD1) (1); Cell cycle organisation > mitosis and meiosis > sister chromatid separation > spindle assembly checkpoint machinery > checkpoint protein (MAD2) (1); Cell cycle organisation > mitosis and meiosis > sister chromatid separation > spindle assembly checkpoint machinery > checkpoint protein (MAD3/BUBR1) (2); Cell cycle organisation > mitosis and meiosis > sister chromatid separation > spindle assembly checkpoint machinery > mitotic checkpoint kinase (MPS1) (1); Cell cycle organisation > mitosis and meiosis > sister chromatid separation > spindle assembly checkpoint machinery > checkpoint protein (TANMEI) (1); Cell cycle organisation > mitosis and meiosis > sister chromatid separation > spindle assembly checkpoint machinery > checkpoint protein (RAD17) (1)
